Organism: Glycine max
Source: MapMan bin assignment (MapMan store resource 533)

Genes assigned to this bin (1):
- rpoC2 (RNA polymerase beta'' chain)

MapMan bin: RNA biosynthesis > organelle machinery > RNA polymerase activities > plastid-encoded RNA polymerase (PEP) complex > core components > core component RpoC2
Identifier: 15.6.1.2.1.4
Parent bin: RNA biosynthesis > organelle machinery > RNA polymerase activities > plastid-encoded RNA polymerase (PEP) complex > core components
